Organism: Ramphastos sulfuratus. Proteins placed by automatic annotation (unreviewed entries).

Sub-pathway: lanosterol from farnesyl diphosphate
Step 1 of 3: squalene synthase (EC 2.5.1.21). Genes: Fdft1 (RAMSUL_R03772, A0A852CQW7)
  2 (2E,6E)-farnesyl diphosphate + NADPH + H(+) = squalene + 2 diphosphate + NADP(+) [RHEA:32295]
  2 (2E,6E)-farnesyl diphosphate + NADH + H(+) = squalene + 2 diphosphate + NAD(+) [RHEA:32299]
  presqualene diphosphate + NADPH + H(+) = squalene + diphosphate + NADP(+) [RHEA:22232]
  2 (2E,6E)-farnesyl diphosphate = presqualene diphosphate + diphosphate [RHEA:22672]
  presqualene diphosphate + NADH + H(+) = squalene + diphosphate + NAD(+) [RHEA:22228]
Step 2 of 3: squalene monooxygenase (EC 1.14.14.17). Genes: Sqle (RAMSUL_R09173, A0A852CHD4)
  squalene + reduced [NADPH--hemoprotein reductase] + O2 = (S)-2,3-epoxysqualene + oxidized [NADPH--hemoprotein reductase] + H2O + H(+) [RHEA:25282]

Pathway: lanosterol biosynthesis (terpene metabolism) in Ramphastos sulfuratus.
